A KEGG organism pathway
Organism: Desulfobacter hydrogenophilus (Prokaryotes > Bacteria > Thermodesulfobacteriota > Desulfobacter)
Derived from the reference map by orthology, which does not show that the pathway is active here.
Only part of this genome's gene assignments is listed here.

Reaction sequence 1
Step 1: L-Aspartate => 4-Phospho-L-aspartate. ATP + L-Aspartate <=> ADP + 4-Phospho-L-aspartate (R00480, EC 2.7.2.4). Catalysed by aspartate kinase: EYB58_09335.
Step 2: 4-Phospho-L-aspartate => L-Aspartate 4-semialdehyde. L-Aspartate 4-semialdehyde + Orthophosphate + NADP+ <=> 4-Phospho-L-aspartate + NADPH + H+ (R02291, EC 1.2.1.11). Catalysed by aspartate-semialdehyde dehydrogenase: asd (EYB58_20240).
Step 3: L-Aspartate 4-semialdehyde => (2S,4S)-4-Hydroxy-2,3,4,5-tetrahydrodipicolinate. L-Aspartate 4-semialdehyde + Pyruvate <=> (2S,4S)-4-Hydroxy-2,3,4,5-tetrahydrodipicolinate + H2O (R10147, EC 4.3.3.7). Catalysed by 4-hydroxy-tetrahydrodipicolinate synthase: dapA (EYB58_10370).
Step 4: (2S,4S)-4-Hydroxy-2,3,4,5-tetrahydrodipicolinate => 2,3,4,5-Tetrahydrodipicolinate. 2,3,4,5-Tetrahydrodipicolinate + NAD+ + H2O <=> (2S,4S)-4-Hydroxy-2,3,4,5-tetrahydrodipicolinate + NADH + H+ (R04198, EC 1.17.1.8). Catalysed by 4-hydroxy-tetrahydrodipicolinate reductase: dapB (EYB58_16600). Alternatively: 2,3,4,5-Tetrahydrodipicolinate + NADP+ + H2O <=> (2S,4S)-4-Hydroxy-2,3,4,5-tetrahydrodipicolinate + NADPH + H+ (R04199, EC 1.17.1.8). Catalysed by 4-hydroxy-tetrahydrodipicolinate reductase: dapB.
Step 5: 2,3,4,5-Tetrahydrodipicolinate <=> LL-2,6-Diaminoheptanedioate. LL-2,6-Diaminoheptanedioate + 2-Oxoglutarate <=> 2,3,4,5-Tetrahydrodipicolinate + L-Glutamate + H2O (R07613, EC 2.6.1.83). Catalysed by LL-diaminopimelate aminotransferase: EYB58_03555.
Step 6: LL-2,6-Diaminoheptanedioate <=> meso-2,6-Diaminoheptanedioate (R02735, EC 5.1.1.7). Catalysed by diaminopimelate epimerase: EYB58_01365.
Step 7: meso-2,6-Diaminoheptanedioate => L-Lysine. meso-2,6-Diaminoheptanedioate <=> L-Lysine + CO2 (R00451, EC 4.1.1.20). Catalysed by diaminopimelate decarboxylase: EYB58_08545, EYB58_10920.

Further reactions
N-Succinyl-2-L-amino-6-oxoheptanedioate <=> N-Succinyl-LL-2,6-diaminoheptanedioate. N-Succinyl-LL-2,6-diaminoheptanedioate + 2-Oxoglutarate <=> N-Succinyl-2-L-amino-6-oxoheptanedioate + L-Glutamate (R04475, EC 2.6.1.17). Catalysed by acetylornithine/N-succinyldiaminopimelate aminotransferase: EYB58_11545.
meso-2,6-Diaminoheptanedioate => UDP-N-acetylmuramoyl-L-alanyl-gamma-D-glutamyl-meso-2,6-diaminopimelate. ATP + UDP-N-acetylmuramoyl-L-alanyl-D-glutamate + meso-2,6-Diaminoheptanedioate <=> ADP + Orthophosphate + UDP-N-acetylmuramoyl-L-alanyl-gamma-D-glutamyl-meso-2,6-diaminopimelate (R02788, EC 6.3.2.13). Catalysed by MurE/MurF fusion protein: EYB58_12560.
UDP-N-acetylmuramoyl-L-alanyl-gamma-D-glutamyl-meso-2,6-diaminopimelate => UDP-N-acetylmuramoyl-L-alanyl-D-glutamyl-6-carboxy-L-lysyl-D-alanyl-D-alanine. ATP + UDP-N-acetylmuramoyl-L-alanyl-gamma-D-glutamyl-meso-2,6-diaminopimelate + D-Alanyl-D-alanine <=> ADP + Orthophosphate + UDP-N-acetylmuramoyl-L-alanyl-D-glutamyl-6-carboxy-L-lysyl-D-alanyl-D-alanine (R04617, EC 6.3.2.10). Catalysed by MurE/MurF fusion protein: EYB58_12560.
L-Homoserine <=> L-Aspartate 4-semialdehyde. L-Homoserine + NAD+ <=> L-Aspartate 4-semialdehyde + NADH + H+ (R01773, EC 1.1.1.3). Catalysed by homoserine dehydrogenase: EYB58_15225.
L-Homoserine <=> L-Aspartate 4-semialdehyde. L-Homoserine + NADP+ <=> L-Aspartate 4-semialdehyde + NADPH + H+ (R01775, EC 1.1.1.3). Catalysed by homoserine dehydrogenase: EYB58_15225.

The pathway described above: Lysine biosynthesis - Desulfobacter hydrogenophilus
KEGG pathway dhg00300
Class: Metabolism > Amino acid metabolism

Modules complete in this genome
Lysine biosynthesis, DAP aminotransferase pathway, aspartate => lysine (M00527)
